# Protein biosynthesis > organelle machinery > mitochondrial ribosome > large ribosomal subunit proteome > component mtRPL10 or psRPL10

Organism: Oryza sativa Kitaake
Source: MapMan bin assignment (PLAZA 5.0)

Genes assigned to this bin (2):
- OsKitaake05g016400
- OsKitaake03g135400

Identifier: 17.7.1.1.10
Parent bin: Protein biosynthesis > organelle machinery > mitochondrial ribosome > large ribosomal subunit proteome
